# Valine, leucine and isoleucine biosynthesis - Struthio camelus australis (South African ostrich)
KEGG pathway scam00290
Organism: Struthio camelus australis (South African ostrich) (Eukaryotes > Animals > Birds > Palaeognathae)
Projected from a reference pathway through KEGG orthologs, so not all of it need apply to this organism.
Class: Metabolism > Amino acid metabolism

Reactions
3-Methyl-2-oxobutanoic acid => L-Valine. L-Valine + 2-Oxoglutarate <=> 3-Methyl-2-oxobutanoic acid + L-Glutamate (R01214, EC 2.6.1.42). Catalysed by branched-chain amino acid aminotransferase: BCAT1 (104154098).
(S)-3-Methyl-2-oxopentanoic acid => L-Isoleucine. L-Isoleucine + 2-Oxoglutarate <=> (S)-3-Methyl-2-oxopentanoic acid + L-Glutamate (R02199, EC 2.6.1.42). Catalysed by branched-chain amino acid aminotransferase: BCAT1.
L-Threonine => 2-Oxobutanoate. L-Threonine <=> 2-Oxobutanoate + Ammonia (R00996, EC 4.3.1.19). Catalysed by threonine dehydratase: 104152640.
L-Leucine <=> 4-Methyl-2-oxopentanoate. L-Leucine + 2-Oxoglutarate <=> 4-Methyl-2-oxopentanoate + L-Glutamate (R01090, EC 2.6.1.42). Catalysed by branched-chain amino acid aminotransferase: BCAT1.
